Protoporphyrin-IX biosynthesis in Anaplasma centrale str. Israel

Class: Porphyrin-containing compound metabolism. Proteins placed by automatic annotation (unreviewed entries).

Sub-pathway: 5-aminolevulinate from glycine
Step 1 of 1: 5-aminolevulinate synthase (EC 2.3.1.37). Genes: hemA (ACIS_00197, D1ATJ9)
  succinyl-CoA + glycine + H(+) = 5-aminolevulinate + CO2 + CoA [RHEA:12921]

Sub-pathway: coproporphyrinogen-III from 5-aminolevulinate
Step 1 of 4: porphobilinogen synthase (EC 4.2.1.24). Genes: hemB (ACIS_00880, D1ASF2)
  2 5-aminolevulinate = porphobilinogen + 2 H2O + H(+) [RHEA:24064]
Step 2 of 4: hydroxymethylbilane synthase (EC 2.5.1.61). Genes: hemC (ACIS_00620, D1AUH9)
  4 porphobilinogen + H2O = hydroxymethylbilane + 4 NH4(+) [RHEA:13185]
Step 4 of 4: uroporphyrinogen decarboxylase (EC 4.1.1.37). Genes: hemE (ACIS_00103, D1ATC9)
  uroporphyrinogen III + 4 H(+) = coproporphyrinogen III + 4 CO2 [RHEA:19865]

Sub-pathway: protoporphyrin-IX from protoporphyrinogen-IX
Step 1 of 1. Genes: ACIS_01196 (D1AT44)
  protoporphyrinogen IX + 3 A = protoporphyrin IX + 3 AH2 [RHEA:62000]
